# Protein biosynthesis > ribosome biogenesis > large ribosomal subunit (LSU) > LSU processome > pre-60S ribosomal subunit nuclear export

Organism: Ananas comosus
Source: MapMan bin assignment (PLAZA 5.0)

Protein biosynthesis > ribosome biogenesis > large ribosomal subunit (LSU) > LSU processome > pre-60S ribosomal subunit nuclear export > NOC export complexes (5):
Aco031387 Aco007654 Aco012740 Aco027689 LOC109715584

Protein biosynthesis > ribosome biogenesis > large ribosomal subunit (LSU) > LSU processome > pre-60S ribosomal subunit nuclear export > export factor (ARX1) (1):
Aco001572

Protein biosynthesis > ribosome biogenesis > large ribosomal subunit (LSU) > LSU processome > pre-60S ribosomal subunit nuclear export > export factor (Bud20) (3):
- Aco010197
- Aco025510
- Aco027744

Protein biosynthesis > ribosome biogenesis > large ribosomal subunit (LSU) > LSU processome > pre-60S ribosomal subunit nuclear export > ATP-dependent export factor (MDN1) (1):
- Aco014644

Protein biosynthesis > ribosome biogenesis > large ribosomal subunit (LSU) > LSU processome > pre-60S ribosomal subunit nuclear export > export factor (NMD3) (1):
LOC109713932

Protein biosynthesis > ribosome biogenesis > large ribosomal subunit (LSU) > LSU processome > pre-60S ribosomal subunit nuclear export > export factor (MRT4) (1):
LOC109719829

Identifier: 17.1.2.2.2
Parent bin: Protein biosynthesis > ribosome biogenesis > large ribosomal subunit (LSU) > LSU processome
Child terms with annotated genes: Protein biosynthesis > ribosome biogenesis > large ribosomal subunit (LSU) > LSU processome > pre-60S ribosomal subunit nuclear export > NOC export complexes (5); Protein biosynthesis > ribosome biogenesis > large ribosomal subunit (LSU) > LSU processome > pre-60S ribosomal subunit nuclear export > export factor (ARX1) (1); Protein biosynthesis > ribosome biogenesis > large ribosomal subunit (LSU) > LSU processome > pre-60S ribosomal subunit nuclear export > export factor (Bud20) (3); Protein biosynthesis > ribosome biogenesis > large ribosomal subunit (LSU) > LSU processome > pre-60S ribosomal subunit nuclear export > ATP-dependent export factor (MDN1) (1); Protein biosynthesis > ribosome biogenesis > large ribosomal subunit (LSU) > LSU processome > pre-60S ribosomal subunit nuclear export > export factor (NMD3) (1); Protein biosynthesis > ribosome biogenesis > large ribosomal subunit (LSU) > LSU processome > pre-60S ribosomal subunit nuclear export > export factor (MRT4) (1)
